# Carbohydrate metabolism > nucleotide sugar biosynthesis > nucleotide rhamnose biosynthesis > dTDP-rhamnose synthase (NRS-ER)

Organism: Davidia involucrata
Source: MapMan bin assignment (PLAZA 5.0)

Genes assigned to this bin (2):
- Dinv37701
- Dinv39026

Identifier: 3.13.6.2
Parent bin: Carbohydrate metabolism > nucleotide sugar biosynthesis > nucleotide rhamnose biosynthesis
